DTDP-L-rhamnose biosynthesis in Knoellia remsis

Class: Carbohydrate biosynthesis. Proteins placed by automatic annotation (unreviewed entries).

Other members. Genes: BCF74_10591 (A0A2T0UUE7)
